Nitrogen metabolism - Acidithiobacillus ferrivorans
KEGG pathway afi00910
Organism: Acidithiobacillus ferrivorans (Prokaryotes > Bacteria > other Pseudomonadota > Acidithiobacillus)
Projected from a reference pathway through KEGG orthologs, so not all of it need apply to this organism.
Class: Metabolism > Energy metabolism

## Assimilatory nitrate reduction, nitrate => ammonia (module M00531, complete in this genome)
1) Nitrate <=> Nitrite. Nitrite + Acceptor + H2O <=> Nitrate + Reduced acceptor (R00798, EC 1.7.99.-). Catalysed by nitrate reductase / nitrite oxidoreductase, alpha subunit: Acife_1460; nitrate reductase / nitrite oxidoreductase, beta subunit: Acife_1459; assimilatory nitrate reductase catalytic subunit: Acife_2078; nitrate reductase gamma subunit: Acife_1457.
2) Nitrite => Ammonia. Ammonia + 3 NAD+ + 2 H2O <=> Nitrite + 3 NADH + 3 H+ (R00787, EC 1.7.1.4). Catalysed by nitrite reductase [NAD(P)H] small subunit: Acife_2077; nitrite reductase [NAD(P)H] large subunit: Acife_2076. Alternatively: Ammonia + 3 NADP+ + 2 H2O <=> Nitrite + 3 NADPH + 3 H+ (R00789, EC 1.7.1.4). Catalysed by nitrite reductase [NAD(P)H] small subunit: Acife_2077; nitrite reductase [NAD(P)H] large subunit: Acife_2076.

## Further reactions
  Nitrogen => Ammonia. 16 ATP + Nitrogen + 8 Reduced ferredoxin + 8 H+ + 16 H2O <=> 16 Orthophosphate + 16 ADP + 8 Oxidized ferredoxin + 2 Ammonia + Hydrogen (R05185, EC 1.18.6.1). Catalysed by nitrogenase molybdenum-iron protein alpha chain: Acife_1649; nitrogenase iron protein NifH: Acife_1650; nitrogenase molybdenum-iron protein beta chain: Acife_1648.
  Nitrate => Nitrite. Nitrate + Hydroquinone <=> Nitrite + Quinone + H2O (R09497, EC 1.7.5.1). Catalysed by nitrate reductase / nitrite oxidoreductase, alpha subunit: Acife_1460; nitrate reductase / nitrite oxidoreductase, beta subunit: Acife_1459; nitrate reductase gamma subunit: Acife_1457.
  Ammonia => L-Glutamine. ATP + L-Glutamate + Ammonia <=> ADP + Orthophosphate + L-Glutamine (R00253, EC 6.3.1.2). Catalysed by glutamine synthetase: Acife_0856, Acife_2341.
  L-Glutamate <=> Ammonia. L-Glutamate + NADP+ + H2O <=> 2-Oxoglutarate + Ammonia + NADPH + H+ (R00248, EC 1.4.1.13). Catalysed by glutamate synthase (NADPH) large chain: Acife_2167; glutamate synthase (NADPH) small chain: Acife_2168.
  L-Glutamine => L-Glutamate. 2 L-Glutamate + NADP+ <=> L-Glutamine + 2-Oxoglutarate + NADPH + H+ (R00114, EC 1.4.1.13). Catalysed by glutamate synthase (NADPH) large chain: Acife_2167; glutamate synthase (NADPH) small chain: Acife_2168.
  CO2 => HCO3-. HCO3- + H+ <=> CO2 + H2O (R10092, EC 4.2.1.1). Catalysed by carbonic anhydrase: Acife_2743.
  Hydroxylamine => Ammonia. Ammonia + NAD+ + H2O <=> Hydroxylamine + NADH + H+ (R00143, EC 1.7.99.1). Catalysed by hydroxylamine reductase: Acife_0574.
  2-Nitropropane => Nitrite. Ethylnitronate + Oxygen + Reduced FMN <=> Acetaldehyde + Nitrite + FMN + H2O (R00025, EC 1.13.12.16). Catalysed by nitronate monooxygenase: Acife_3273.

## Other genes on the map
  Acife_1461: major facilitator superfamily MFS_1 [K02575]
  Acife_2074: major facilitator superfamily MFS_1 [K02575]

## Modules complete in this genome
  Assimilatory nitrate reduction, nitrate => ammonia (M00531)
  Nitrogen fixation, nitrogen => ammonia (M00175)
